# Chromatin organisation > nucleosome remodeling > SWR1 chromatin remodeling complex > SWR1/NuA4-complexes shared module > recruitment factor component SWC4

Organism: Ananas comosus
Source: MapMan bin assignment (PLAZA 5.0)

Genes assigned to this bin (1):
- Aco005752

Identifier: 12.4.4.7.3
Parent bin: Chromatin organisation > nucleosome remodeling > SWR1 chromatin remodeling complex > SWR1/NuA4-complexes shared module
